# Nutrient uptake > metal homeostasis > copper > uptake transport > copper transporter (COPT)

Organism: Marchantia polymorpha
Source: MapMan bin assignment (PLAZA 5.0)

Genes assigned to this bin (2):
- Mapoly0011s0109
- Mapoly0013s0019

Identifier: 25.4.3.2.1
Parent bin: Nutrient uptake > metal homeostasis > copper > uptake transport
